Organism: Ophiophagus hannah. Proteins placed by automatic annotation (unreviewed entries).

Other members. Genes: Dpyd (L345_05352, V8P3C8)

Pathway: beta-alanine biosynthesis (amino-acid biosynthesis) in Ophiophagus hannah.
